Peptidoglycan recycling in Frigidibacter albus

Class: Cell wall biogenesis. Proteins placed by automatic annotation (unreviewed entries).

Member: anhydro-N-acetylmuramic acid kinase (EC 2.7.1.170). Genes: anmK (GS660_03550, A0A6L8VF08)
  1,6-anhydro-N-acetyl-beta-muramate + ATP + H2O = N-acetyl-D-muramate 6-phosphate + ADP + H(+) [RHEA:24952]
